Prader-Willi and Angelman syndrome
Organism: Bos taurus. WikiPathways WP3998.
This pathway was inferred from Homo sapiens pathway WP3998.gpml (WP3998_r123316) with a 86.0% conversion rate.
Classified as: Prader-Willi syndrome; disease pathway; Angelman syndrome

Prader-Willi syndrome

Steps of the pathway (the order is not curated; it follows the arrows of the diagram):
1. SNRPN -> SNRPN (transcription/translation)
2. SNRPN -> SNURF (transcription/translation)
3. SNRPN is converted to Spliceosomal A complex
4. Spliceosomal A complex stimulates [mRNA processing Major splicing pathway]
5. SNORD116@ leads to NHLH2 + PCSK1 (dashed line)
6. NHLH2 stimulates PCSK1
7. PCSK1 -- PCSK1
8. MKRN3 inhibits NKB (dashed line)
9. MKRN3 inhibits GNRH1 (dashed line)
10. NKB binds TACR3
11. TACR3 stimulates KISS1
12. KISS1 stimulates GNRH1
13. GNRH1 stimulates LHB:CGA complex
14. GNRH1 stimulates FSHB:CGA complex
15. MAGEL2 leads to MAGEL2
16. MAGEL2 inhibits [Proteasome degradation pathway]
17. MAGEL2 leads to BBS4
18. MAGEL2 binds FEZ2:FEZ1 complex
19. [Proteasome degradation pathway] is converted to FEZ2:FEZ1 complex
20. BBS4 -- BBS4
21. NDN leads to NDN
22. NDN inhibits [Proteasome degradation pathway]
23. NDN binds MSX1 (this step stimulates DNA transcription; found for GT1-7 cells; PMID 18930956)
24. NDN leads to BBS4
25. NDN binds FEZ2:FEZ1 complex
26. NDN stimulates Neurite outgrowth (with (FEZ1, PRKCZ); found for PC12 cells after NGF stimulation; PMID 15649943)
27. SNORD115@ inhibits Alternate splicing (PMID 27931246)
28. SNORD115@ binds Va RNA (found for POMC neurons; PMID 27931246)
29. Alternate splicing is converted to (Exon I RNA, II RNA, III RNA, IV RNA, Va RNA, Vb RNA, VI RNA)
30. GABRG3 -> GABA(A) receptor subunit gamma (GABRG2:GABRG1:GABRG3 complex) (transcription/translation) (stimulated by GABRB3)
31. GABA(A) receptor subunit gamma (GABRG2:GABRG1:GABRG3 complex) binds [GABA(A) receptor]
32. [GABA(A) receptor] inhibits Hypersensitive behaviour; Cleft palate; Epilepsy (dashed line; found for GABRB3(tm1Geh) mouse strain; PMID 9108119)
33. GABRA5 -> GABRA5 (transcription/translation) (stimulated by GABRB3)
34. GABRA5 binds [GABA(A) receptor]
35. GABRB3 stimulates Stem cell differentiation (dashed line; found for mouse ESCs/NCSCs; PMID 28009282)
36. GABRB3 -> GABRB3 (transcription/translation)
37. Stem cell differentiation is converted to Melanocytes (dashed line)
38. GABRB3 binds [GABA(A) receptor]
39. UBE3A binds E2F1:UBE3A complex
40. E2F1:UBE3A complex inhibits CDC6
41. CDC6 inhibits Transcription of INK4/ARF locus
42. Transcription of INK4/ARF locus -> p16-INK4a (transcription/translation)
43. Transcription of INK4/ARF locus -> ARF (transcription/translation)
44. p16-INK4a -- p16-INK4a
45. ARF inhibits MDM2
46. MDM2 inhibits TP53
47. TP53 stimulates [G2/M arrest]
48. TP53 stimulates [Apoptosis]
49. HERC2 stimulates OCA2 (PMID 22065085)
50. HERC2 stimulates ([DNA repair pathways], UBE2N, RNF8) (PMID 20023648)
51. OCA2 -> OCA2 (transcription/translation) (stimulated by GABRB3)
52. HTR2C -> HTR2C mRNA (transcription/translation) (stimulated by SNORD115@)
53. HTR2C mRNA -> HTR2C (transcription/translation)
54. Spliceosomal E complex is converted to Spliceosomal A complex
55. Adenosine-to-inosine RNA-editing is converted to (Exon I RNA, II RNA, III RNA, IV RNA, Va RNA, Vb RNA, VI RNA)
56. E2F1 stimulates CDC6
57. DLX5 binds DNA transcription
58. DNA transcription -> GNRH1 (transcription/translation)
59. INS is converted to INS
60. INS is converted to INS (catalysed by PCSK1:Ca2+ complex)
61. L-tyrosine is converted to L-dopaquinone (catalysed by TYR; stimulated by OCA2, SLC45A2)
62. L-dopaquinone stimulates [Melanin biosynthesis]
63. FEZ1 leads to Molecular motor kinesin (PMID 9971736, 15649943)
64. FEZ1 leads to Neurite/axonal outgrowth (evidence found in Ndn(tm2Stw) mice embryos (C57BL/6J line); PMID 15649943)
65. FEZ1 -- FEZ1 (found for PC12 cells after NGF stimulation; PMID 15649943)
66. Molecular motor kinesin leads to Axonal transport
67. FEZ1 stimulates Neurite outgrowth
68. BDNF is converted to BDNF (catalysed by PCSK1:Ca2+ complex)
69. OXT is converted to OXT (catalysed by PCSK1:Ca2+ complex)
70. POMC is converted to POMC (catalysed by PCSK1:Ca2+ complex)
71. NGF stimulates (FEZ1, PRKCZ)
72. GABRD binds [GABA(A) receptor]
73. PCM1:BBS4 complex leads to Dynein microtubule based molecular motor
74. Dynein microtubule based molecular motor leads to Formation of centrosomal microtubule organising centre
75. GABA(A) receptor subunit rho (GABRR1:GABRR1 (GABRR2):GABRR3 complex) binds [GABA(A) receptor]
76. PRKCZ stimulates FEZ1 (found for PC12 cells after NGF stimulation; PMID 15649943)
77. GHRL is converted to GHRL (catalysed by PCSK1:Ca2+ complex)
78. GNRH1 is converted to GNRH1 (catalysed by PCSK1:Ca2+ complex)
79. GHRH is converted to GHRH (catalysed by PCSK1:Ca2+ complex)
80. CDKN2B:p16-INK4a:CDKN2C complex inhibits CCND1:CCND2:CDK4 complex
81. CDKN2B:p16-INK4a:CDKN2C complex inhibits CCND1:CCND2:CDK6 complex
82. CCND1:CCND2:CDK4 complex inhibits RB1
83. RB1 inhibits E2F1
84. E2F1 stimulates [G1/S progression]
85. CCND1:CCND2:CDK6 complex inhibits RB1
86. MDM4 inhibits TP53

Also drawn, without a connecting line: SNORD107 (LOC100849023); SNORD64; SNORD109A; IPW; NIPA1; CYFIP1; PWRN1; NPAP1; NIPA2; SNORD109B; ATP10A; II RNA; IV RNA; III RNA; Vb RNA; INS

Gene products (66): HTR2C, UBE2N, RNF8, SLC45A2, GABRD, HERC2, CCND1, LHB, MDM4, FSHB, CCND2, GABRB3, RB1, CDKN2B, CDC6, TACR3, KISS1, OCA2, CGA, TYR, TP53, MDM2, CDK4, GABRA5, MAGEL2, CYFIP1, GHRH, PCSK1, TUBGCP5, NHLH2, INS, POMC, OXT, GABRG3, GHRL, NIPA2, GNRH1, NIPA1, ATP10A, LOC100849023, SNURF, SNRPN, NDN, UBE3A, BDNF, MKRN3, NPAP1, SNORD109A, SNORD109B, E2F1, CDKN2C, CDK6, MSX1, DLX5, FEZ2, PCM1, FEZ1, BBS4, NGF, PRKCZ, HTR2C mRNA, GABRR1, GABRR2, GABRR3, GABRG2, GABRG1

Small molecules: L-dopaquinone (CHEBI:16852), L-tyrosine (CHEBI:58315), Ca2+ (CHEBI:29108)

Linked pathways: GABA(A) receptor; DNA repair pathways; Signaling pathway in Glioblastoma; G2/M arrest; Melanin biosynthesis; G1/S progression; Apoptosis; Peptide hormone biosynthesis; mRNA processing Major splicing pathway; Synthesis, secretion and deacylation of ghrelin; Insulin processing; Proteasome degradation pathway
Diagram labels: PWS region; AS region; Non-imprinted; AS IC; PWS IC; mim-conversion: Conversion of one component into another (e.g. prohormone - hormone); Full-length 5HT2C receptors; HTR2C pre-mRNA; Leptin mediated depolarisation of POMC neurons; mim-cleavage: The indicated component or pathway causes the following component or complex to break; SNORD115; Development of hypothalamic anorexigenic circuits; Gene product; Metabolites; Pathway; Protein (138-150); RB signalling; Specifies a protein and the position in the full-length protein of the part involved here; Gene or gene product; Small molecule, chemical or metabolite; Refers to an existing pathway that is involved; Luteinizing hormone; Follicle stimulating hormone
Literature for components:
- NKB: PMID 25957321, 21914775
- SNORD116@: PMID 27941249
- MAGEL2: PMID 15649943, 23341784, 27288456, 25002992
- GABRB3: PMID 28009282, 9108119
- INS: PMID 8019699, 27941249
- SNORD115@: PMID 27931246
- NDN: PMID 15649943, 9971736, 18930956
- UBE3A: PMID 28074012
- MKRN3: PMID 25957321
- OCA2: PMID 28009282
References:
- Colmers WF et al. (2013) Leptin signaling defects in a mouse model of Prader-Willi syndrome: An orphan genetic obesity syndrome no more? Rare Dis. PMID 25002992
- Canton H et al. (1996) Identification, molecular cloning, and distribution of a short variant of the 5-hydroxytryptamine2C receptor produced by alternative splicing. Mol Pharmacol. PMID 8863824
- Garfield AS et al. (2016) Increased alternate splicing of Htr2c in a mouse model for Prader-Willi syndrome leads disruption of 5HT2Creceptor mediated appetite. Mol Brain. PMID 27931246
- Navarro VM et al. (2011) Regulation of NKB pathways and their roles in the control of Kiss1 neurons in the arcuate nucleus of the male mouse. Endocrinology. PMID 21914775
- Brange J et al. (1993) Insulin structure and stability. Pharm Biotechnol. PMID 8019699
- Bekker-Jensen S et al. (2010) HERC2 coordinates ubiquitin-dependent assembly of DNA repair factors on damaged chromosomes. Nat Cell Biol. PMID 20023648
- Abreu AP et al. (2015) A new pathway in the control of the initiation of puberty: the MKRN3 gene. J Mol Endocrinol. PMID 25957321
- Lee S et al. (2005) Essential role for the Prader-Willi syndrome protein necdin in axonal outgrowth. Hum Mol Genet. PMID 15649943
- Ehrhart F et al. (2018) Prader-Willi Syndrome and Angelman Syndrome: Visualisation of the molecular pathways for two chromosomal disorders World J Biol Psychiatry. PMID 29425059
- Kuroda S et al. (1999) Mammalian homologue of the Caenorhabditis elegans UNC-76 protein involved in axonal outgrowth is a protein kinase C zeta-interacting protein. J Cell Biol. PMID 9971736
- Gamell C et al. (2017) Reduced abundance of the E3 ubiquitin ligase E6AP contributes to decreased expression of the INK4/ARF locus in non-small cell lung cancer. Sci Signal. PMID 28074012
- mRNA splicing - major pathway Reactome; R-HSA-72163.2. Reactome R-HSA-72163
- Maillard J et al. (2016) Loss of Magel2 impairs the development of hypothalamic Anorexigenic circuits. Hum Mol Genet. PMID 27288456
- Homanics GE et al. (1997) Mice devoid of gamma-aminobutyrate type A receptor beta3 subunit have epilepsy, cleft palate, and hypersensitive behavior. Proc Natl Acad Sci U S A. PMID 9108119
- Burns CM et al. (1997) Regulation of serotonin-2C receptor G-protein coupling by RNA editing. Nature. PMID 9153397
- Burnett LC et al. (2017) Deficiency in prohormone convertase PC1 impairs prohormone processing in Prader-Willi Syndrome J Clin Invest. PMID 27941249
- Miller NL et al. (2009) Necdin, a Prader-Willi syndrome candidate gene, regulates gonadotropin-releasing hormone neurons during development. Hum Mol Genet. PMID 18930956
- Donnelly MP et al. (2012) A global view of the OCA2-HERC2 region and pigmentation. Hum Genet. PMID 22065085
- Mercer RE et al. (2013) Magel2 is required for leptin-mediated depolarization of POMC neurons in the hypothalamic arcuate nucleus in mice. PLoS Genet. PMID 23341784
- Delahanty RJ et al. (2016) Beyond Epilepsy and Autism: Disruption of GABRB3 Causes Ocular Hypopigmentation. Cell Rep. PMID 28009282